UMP biosynthesis via de novo pathway in Plasmopara halstedii

Class: Pyrimidine metabolism. Proteins placed by automatic annotation (unreviewed entries).

Sub-pathway: (S)-dihydroorotate from bicarbonate
Step 2 of 3: aspartate carbamoyltransferase (EC 2.1.3.2). Genes: A0A0N7L525
  carbamoyl phosphate + L-aspartate = N-carbamoyl-L-aspartate + phosphate + H(+) [RHEA:20013]
Step 3 of 3: dihydroorotase (EC 3.5.2.3). Genes: A0A0P1AFK0
  (S)-dihydroorotate + H2O = N-carbamoyl-L-aspartate + H(+) [RHEA:24296]

Sub-pathway: orotate from (S)-dihydroorotate (quinone route)
Step 1 of 1: dihydroorotate dehydrogenase (quinone) (EC 1.3.5.2). Genes: A0A0P1A445
  (S)-dihydroorotate + a quinone = orotate + a quinol [RHEA:30187]

Sub-pathway: UMP from orotate
Step 2 of 2: orotidine-5'-phosphate decarboxylase (EC 4.1.1.23). Genes: A0A0P1ACV2
  orotidine 5'-phosphate + H(+) = UMP + CO2 [RHEA:11596]
